A KEGG organism pathway
Organism: Patella vulgata (common limpet) (Eukaryotes > Animals > other Protostomes > Mollusks)
Genes are placed on KEGG's reference pathway by orthology. The organism may not use every step.
Only part of this genome's gene assignments is listed here.

## Reactions
* Phosphatidylcholine => Linoleate. Phosphatidylcholine + H2O <=> 1-Acyl-sn-glycero-3-phosphocholine + Linoleate (R07064, EC 3.1.1.4). Catalysed by cytosolic phospholipase A2: 126828642; calcium-independent phospholipase A2: 126810577; HRAS-like suppressor 3: 126811042.
* Linoleate => 9(10)-EpOME. Linoleate + Oxygen + NADPH + H+ <=> 9(10)-EpOME + NADP+ + H2O (R07055, EC 1.14.14.1). Catalysed by cytochrome P450 family 2 subfamily J: 126811411.
* Linoleate => 12(13)-EpOME. Linoleate + Oxygen + NADPH + H+ <=> 12(13)-EpOME + NADP+ + H2O (R07056, EC 1.14.14.1). Catalysed by cytochrome P450 family 2 subfamily J: 126811411.

Name of this pathway: Linoleic acid metabolism - Patella vulgata (common limpet)
KEGG pathway pvul00591
Class: Metabolism > Lipid metabolism
